XMP biosynthesis via salvage pathway in Methylosinus trichosporium OB3b

Class: Purine metabolism. Proteins placed by automatic annotation (unreviewed entries).

Sub-pathway: XMP from xanthine
Step 1 of 1: xanthine phosphoribosyltransferase (EC 2.4.2.22); hypoxanthine phosphoribosyltransferase (EC 2.4.2.8). Genes: gpt (CQW49_03930, A0A2D2CWT2)
  XMP + diphosphate = xanthine + 5-phospho-alpha-D-ribose 1-diphosphate [RHEA:10800]
  IMP + diphosphate = hypoxanthine + 5-phospho-alpha-D-ribose 1-diphosphate [RHEA:17973]
  GMP + diphosphate = guanine + 5-phospho-alpha-D-ribose 1-diphosphate [RHEA:25424]
